D-gluconate degradation in Monosporascus ibericus

Class: Carbohydrate acid metabolism. Proteins placed by automatic annotation (unreviewed entries).

Member: gluconokinase (EC 2.7.1.12). Genes: DL764_007791 (A0A4Q4T1C8)
  D-gluconate + ATP = 6-phospho-D-gluconate + ADP + H(+) [RHEA:19433]
